Pathway: Vancomycin resistance - Sphaerochaeta associata
KEGG pathway sass01502
Organism: Sphaerochaeta associata (Prokaryotes > Bacteria > Spirochaetota > Sphaerochaeta)
Projected from a reference pathway through KEGG orthologs, so not all of it need apply to this organism.
Class: Human Diseases > Drug resistance: antimicrobial

## Genes
  MUG09_09910: D-alanine--D-alanine ligase [K01921; EC 6.3.2.4]
  MUG09_13770: ATP-grasp domain-containing protein [K01921; EC 6.3.2.4]
  MUG09_13785: hypothetical protein [K01921; EC 6.3.2.4]
  MUG09_13790: ATP-grasp domain-containing protein [K01921; EC 6.3.2.4]
  murF (MUG09_07060): UDP-N-acetylmuramoyl-tripeptide--D-alanyl-D-alanine ligase [K01929; EC 6.3.2.10]
  MUG09_07065: hypothetical protein [K01000; EC 2.7.8.13]
  murG (MUG09_07140): undecaprenyldiphospho-muramoylpentapeptide beta-N-acetylglucosaminyltransferase [K02563; EC 2.4.1.227]
